Fatty acid metabolism in Ursus americanus

Class: Lipid metabolism. Proteins placed by automatic annotation (unreviewed entries).

Member: unspecific monooxygenase (EC 1.14.14.1). Genes: CYP2E1 (A0A452SMK4)
  an organic molecule + reduced [NADPH--hemoprotein reductase] + O2 = an alcohol + oxidized [NADPH--hemoprotein reductase] + H2O + H(+) [RHEA:17149]
  (5Z,8Z,11Z,14Z,17Z)-eicosapentaenoate + reduced [NADPH--hemoprotein reductase] + O2 = 19-hydroxy-(5Z,8Z,11Z,14Z,17Z)-eicosapentaenoate + oxidized [NADPH--hemoprotein reductase] + H2O + H(+) [RHEA:39787]
  (5Z,8Z,11Z)-eicosatrienoate + reduced [NADPH--hemoprotein reductase] + O2 = 19-hydroxy-(5Z,8Z,11Z)-eicosatrienoate + oxidized [NADPH--hemoprotein reductase] + H2O + H(+) [RHEA:50076]
  dodecanoate + reduced [NADPH--hemoprotein reductase] + O2 = 11-hydroxydodecanoate + oxidized [NADPH--hemoprotein reductase] + H2O + H(+) [RHEA:39751]
  (4Z,7Z,10Z,13Z,16Z,19Z)-docosahexaenoate + reduced [NADPH--hemoprotein reductase] + O2 = 21-hydroxy-(4Z,7Z,10Z,13Z,16Z,19Z)-docosahexaenoate + oxidized [NADPH--hemoprotein reductase] + H2O + H(+) [RHEA:50088]
  tetradecanoate + reduced [NADPH--hemoprotein reductase] + O2 = 13-hydroxytetradecanoate + oxidized [NADPH--hemoprotein reductase] + H2O + H(+) [RHEA:50096]
Member. Genes: ACOT11 (A0A452RD31), ACOT12 (A0A452S7L8)
  butanoyl-CoA + H2O = butanoate + CoA + H(+) [RHEA:40111]
Other members. Genes: PEDS1 (A0A452S583)
